AGORA2 Lachnospiraceae nov ERR2221161: Methionine and cysteine metabolism
Organism: Lachnospiraceae nov ERR2221161
12 reactions and 13 genes.
Reactions are grouped by the subsystem they have in other AGORA2 strains.

1. S-adenosylhomocysteine nucleosidase reversible, EC 3.2.2.9
   S-Adenosyl-L-homocysteine + Water ⇌ Adenine + S-Ribosyl-L-homocysteine  (cytoplasm)
   Genes: (ERR2221161.contigs.RAST.CDS.411 or ERR2221161.contigs.RAST.CDS.2381) and (ERR2221161.contigs.RAST.CDS.2381 or ERR2221161.contigs.RAST.CDS.411)

2. S-ribosylhomocysteine cleavage enzyme, EC 4.4.1.21
   S-Ribosyl-L-homocysteine → 4,5-dihydroxy-2,3-pentanedione + L-homocysteine  (cytoplasm)
   Genes: ERR2221161.contigs.RAST.CDS.858

3. O-Acetyl-L-homoserine acetate-lyase, EC 2.5.1.49
   O-Acetyl-L-homoserine + Reduced thioredoxin + thiosulfate(2-) ⇌ Acetate + proton + L-homocysteine + Sulfite + Oxidized thioredoxin  (cytoplasm)
   Genes: ERR2221161.contigs.RAST.CDS.1547 or ERR2221161.contigs.RAST.CDS.1711

4. cysteine synthase (Thiosulfate), EC 2.5.1.47
   O-Acetyl-L-serine + Reduced thioredoxin + thiosulfate(2-) ⇌ Acetate + L-cysteine + proton + Sulfite + Oxidized thioredoxin  (cytoplasm)
   Genes: ERR2221161.contigs.RAST.CDS.1548

5. 5-MethyltetrahydrofolateL-homocysteine S-methyltransferase, EC 2.1.1.13
   5-Methyltetrahydrofolate + L-homocysteine ⇌ proton + L-methionine + 5,6,7,8-Tetrahydrofolate  (cytoplasm)
   Genes: ERR2221161.contigs.RAST.CDS.1073 or ERR2221161.contigs.RAST.CDS.1072

6. Methionine Adenosyltransferase, EC 2.5.1.6
   ATP + Water + L-methionine → S-Adenosyl-L-methionine + hydrogenphosphate + Diphosphate  (cytoplasm)
   Genes: ERR2221161.contigs.RAST.CDS.1565

7. O-acetylhomoserine (thiol)-lyase, EC 2.5.1.49
   O-Acetyl-L-homoserine + Hydrogen sulfide → Acetate + proton + L-homocysteine  (cytoplasm)
   Genes: ERR2221161.contigs.RAST.CDS.1711 or ERR2221161.contigs.RAST.CDS.1547

8. homoserine O-succinyltransferase, EC 2.3.1.46
   L-homoserine + Succinyl-CoA → Coenzyme A + O-Succinyl-L-homoserine  (cytoplasm)
   Genes: ERR2221161.contigs.RAST.CDS.2026

9. O-succinylhomoserine lyase (H2S), irreversible, EC 4.2.99.9
   Hydrogen sulfide + O-Succinyl-L-homoserine → proton + L-homocysteine + Succinate  (cytoplasm)
   Genes: ERR2221161.contigs.RAST.CDS.1547 or ERR2221161.contigs.RAST.CDS.1711

10. Serine acetyltransferase (EC 2.3.1.30)
   Acetyl-CoA + L-serine → O-Acetyl-L-serine + Coenzyme A  (cytoplasm)
   Genes: ERR2221161.contigs.RAST.CDS.1092

11. cysteine synthase, EC 2.5.1.47
   O-Acetyl-L-serine + Hydrogen sulfide → Acetate + L-cysteine + proton  (cytoplasm)
   Genes: ERR2221161.contigs.RAST.CDS.1548

12. L-Serine Ammonia-Lyase Ec:4.3.1.17
   L-serine → Ammonium + Pyruvate  (cytoplasm)
   Genes: ERR2221161.contigs.RAST.CDS.1160 and ERR2221161.contigs.RAST.CDS.1161